L-histidine degradation into L-glutamate in Actinomadura citrea

Class: Amino-acid degradation. Proteins placed by automatic annotation (unreviewed entries).

Sub-pathway: N-formimidoyl-L-glutamate from L-histidine
Step 1 of 3: histidine ammonia-lyase (EC 4.3.1.3). Genes: BJ999_002231 (A0A7Y9KC16)
  L-histidine = trans-urocanate + NH4(+) [RHEA:21232]
Step 2 of 3: urocanate hydratase (EC 4.2.1.49). Genes: hutU (BJ999_002232, A0A7Y9G8Q0)
  4-imidazolone-5-propanoate = trans-urocanate + H2O [RHEA:13101]
Step 3 of 3: imidazolonepropionase (EC 3.5.2.7). Genes: hutI (BJ999_002235, A0A7Y9G8N5)
  4-imidazolone-5-propanoate + H2O = N-formimidoyl-L-glutamate [RHEA:23660]
